Type IVB secretion/DNA transfer system in Methylibium petroleiphilum PM1

Genome GCF_000015725.1 (Betaproteobacteria); 1 of 7 orthologous groups present.

- DotG, Type IVB secretion/DNA transfer system protein DotG/IcmE, contains pentapeptide repeats (COG1357): MPE_RS02380 (WP_011828075.1, 204 aa)
Not found in this genome: DotC (COG6034), DotD (COG6035), DotE (COG6036), DotF (COG6037), DotH (COG6038), DotN (COG6039)
